A KEGG organism pathway
Organism: Pseudomonas hefeiensis (Prokaryotes > Bacteria > other Gammaproteobacteria > Pseudomonas)
Projected from a reference pathway through KEGG orthologs, so not all of it need apply to this organism.

Reaction sequence 1
1. D-Erythrose 4-phosphate <=> 4-Phospho-D-erythronate. D-Erythrose 4-phosphate + NAD+ + H2O <=> 4-Phospho-D-erythronate + NADH + H+ (R01825, EC 1.2.1.72). Catalysed by D-erythrose 4-phosphate dehydrogenase: epd (PSH57_26835).
2. 4-Phospho-D-erythronate <=> 2-Oxo-3-hydroxy-4-phosphobutanoate. 4-Phospho-D-erythronate + NAD+ <=> 2-Oxo-3-hydroxy-4-phosphobutanoate + NADH + H+ (R04210, EC 1.1.1.290). Catalysed by erythronate-4-phosphate dehydrogenase: pdxB (PSH57_19425).
3. 2-Oxo-3-hydroxy-4-phosphobutanoate <=> O-Phospho-4-hydroxy-L-threonine. O-Phospho-4-hydroxy-L-threonine + 2-Oxoglutarate <=> 2-Oxo-3-hydroxy-4-phosphobutanoate + L-Glutamate (R05085, EC 2.6.1.52). Catalysed by phosphoserine aminotransferase: serC (PSH57_03745), serC (PSH57_20495).
4. O-Phospho-4-hydroxy-L-threonine => 2-Amino-3-oxo-4-phosphonooxybutyrate. O-Phospho-4-hydroxy-L-threonine + NAD+ <=> 2-Amino-3-oxo-4-phosphonooxybutyrate + NADH + H+ (R05681, EC 1.1.1.262). Catalysed by 4-hydroxythreonine-4-phosphate dehydrogenase: pdxA (PSH57_26235).
5. 2-Amino-3-oxo-4-phosphonooxybutyrate => 3-Amino-2-oxopropyl phosphate. 2-Amino-3-oxo-4-phosphonooxybutyrate <=> 3-Amino-2-oxopropyl phosphate + CO2 (R07406, EC 1.1.1.262). Catalysed by 4-hydroxythreonine-4-phosphate dehydrogenase: pdxA.
6. 3-Amino-2-oxopropyl phosphate => Pyridoxine phosphate. 3-Amino-2-oxopropyl phosphate + 1-Deoxy-D-xylulose 5-phosphate <=> Pyridoxine phosphate + Orthophosphate + 2 H2O (R05838, EC 2.6.99.2). Catalysed by pyridoxine 5-phosphate synthase: pdxJ (PSH57_05420).
7. Pyridoxine phosphate => Pyridoxal phosphate. Pyridoxine phosphate + Oxygen <=> Hydrogen peroxide + Pyridoxal phosphate (R00278, EC 1.4.3.5). Catalysed by pyridoxamine 5'-phosphate oxidase: pdxH (PSH57_13625), pdxH (PSH57_22575).

Further reactions
  O-Phospho-4-hydroxy-L-threonine => 4-Hydroxy-L-threonine. O-Phospho-4-hydroxy-L-threonine + H2O <=> 4-Hydroxy-L-threonine + Orthophosphate (R05086, EC 4.2.3.1). Catalysed by threonine synthase: thrC (PSH57_14220), thrC (PSH57_23425).
  Pyridoxal => Pyridoxal phosphate. ATP + Pyridoxal <=> ADP + Pyridoxal phosphate (R00174, EC 2.7.1.35). Catalysed by pyridoxine kinase: pdxY (PSH57_28805).
  Pyridoxine <=> Pyridoxal. Pyridoxine + Oxygen <=> Pyridoxal + Hydrogen peroxide (R01711, EC 1.4.3.5). Catalysed by pyridoxamine 5'-phosphate oxidase: pdxH.
  Pyridoxine => Pyridoxine phosphate. ATP + Pyridoxine <=> ADP + Pyridoxine phosphate (R01909, EC 2.7.1.35). Catalysed by pyridoxine kinase: pdxY.
  Pyridoxamine phosphate => Pyridoxal phosphate. Pyridoxamine phosphate + H2O + Oxygen <=> Pyridoxal phosphate + Ammonia + Hydrogen peroxide (R00277, EC 1.4.3.5). Catalysed by pyridoxamine 5'-phosphate oxidase: pdxH.
  Pyridoxamine <=> Pyridoxal. Pyridoxamine + H2O + Oxygen <=> Pyridoxal + Ammonia + Hydrogen peroxide (R01710, EC 1.4.3.5). Catalysed by pyridoxamine 5'-phosphate oxidase: pdxH.
  Pyridoxamine => Pyridoxamine phosphate. ATP + Pyridoxamine <=> ADP + Pyridoxamine phosphate (R02493, EC 2.7.1.35). Catalysed by pyridoxine kinase: pdxY.

Name of this pathway: Vitamin B6 metabolism - Pseudomonas hefeiensis
KEGG pathway phef00750
Class: Metabolism > Metabolism of cofactors and vitamins

Modules complete in this genome
  Pyridoxal phosphate biosynthesis, erythrose-4P => pyridoxal-P (M00124)
